Organism: Pan troglodytes

Receptors in cell-cell communication lists:
1. NRP1: listed by ConnectomeDB2025; inferred from the human pair; PMID 10196546
2. NRP2: listed by ConnectomeDB2025; inferred from the human pair; PMID 10196546
3. PLXNA2: listed by ConnectomeDB2025; inferred from the human pair; PMID 25335892
4. PLXNA4: listed by ConnectomeDB2025; inferred from the human pair; PMID 25335892

Ligand: SEMA3B